CMP-3-deoxy-D-manno-octulosonate biosynthesis in Acinetobacter gyllenbergii CIP 110306 = MTCC 11365

Class: Nucleotide-sugar biosynthesis. Proteins placed by automatic annotation (unreviewed entries).

Sub-pathway: CMP-3-deoxy-D-manno-octulosonate from 3-deoxy-D-manno-octulosonate and CTP
Step 1 of 1: 3-deoxy-manno-octulosonate cytidylyltransferase (EC 2.7.7.38). Genes: kdsB (F957_01826, A0A829HJY4)
  3-deoxy-alpha-D-manno-oct-2-ulosonate + CTP = CMP-3-deoxy-beta-D-manno-octulosonate + diphosphate [RHEA:23448]
